Response to Drought

Organism: Oryza longistaminata
Source: Plant Reactome R-OLO-9623744

Inferred computationally, by protein orthology, from the curated rice pathway; names of forms and residue numbers follow that pathway's proteins.

Part of: Responses to stimuli: abiotic stimuli and stresses
Contains the pathways:
- HSFA7/ HSFA6B-regulatory network-induced by drought and ABA.
- Abscisic acid (ABA) mediated signaling

Genes (sub-pathways included) (10): AMDW01039591.1_FG001, AMDW01040765.1_FG001, KN538688.1_FG044, KN538690.1_FG036, KN538710.1_FG050, KN538723.1_FG060, KN539491.1_FG008, KN539820.1_FG001, KN539994.1_FG004, KN540785.1_FG003